A KEGG organism pathway
Organism: Neptunomonas concharum (Prokaryotes > Bacteria > other Gammaproteobacteria > Neptunomonas)
The steps and any description are KEGG's general ones. This genome's genes are matched to them by orthology.

## Reactions
* Succinate + Quinone => Fumarate + Hydroquinone. Quinone + Succinate <=> Hydroquinone + Fumarate (R02164, EC 1.3.5.1). Catalysed by succinate dehydrogenase flavoprotein subunit: F0U83_05655; succinate dehydrogenase iron-sulfur subunit: F0U83_05660; succinate dehydrogenase cytochrome b subunit: sdhC (F0U83_05645); succinate dehydrogenase membrane anchor subunit: sdhD (F0U83_05650).

## Other genes on the map
* F0U83_07835: NAD(P)/FAD-dependent oxidoreductase [K03885; EC 1.6.5.9]
* petA (F0U83_04415): ubiquinol-cytochrome c reductase iron-sulfur subunit [K00411; EC 7.1.1.8]
* F0U83_04420: cytochrome bc complex cytochrome b subunit [K00412]
* F0U83_04425: cytochrome c1 [K00413]
* ccoN (F0U83_10755): cytochrome-c oxidase, cbb3-type subunit I [K00404; EC 7.1.1.9]
* ccoO (F0U83_10760): cytochrome-c oxidase, cbb3-type subunit II [K00405]
* F0U83_10765: cbb3-type cytochrome c oxidase subunit 3 [K00407]
* ccoP (F0U83_10770): cytochrome-c oxidase, cbb3-type subunit III [K00406]
* F0U83_06335: cytochrome bd-I ubiquinol oxidase subunit CydA [K00425; EC 7.1.1.7]
* cydB (F0U83_06330): cytochrome d ubiquinol oxidase subunit II [K00426; EC 7.1.1.7]
* cydX (F0U83_06325): cytochrome bd-I oxidase subunit CydX [K00424; EC 7.1.1.7]
* F0U83_00145: c-type cytochrome [K08738]
* F0U83_16790: F0F1 ATP synthase subunit alpha [K02111; EC 7.1.2.2, 7.2.2.1]
* atpD (F0U83_16780): F0F1 ATP synthase subunit beta [K02112; EC 7.1.2.2, 7.2.2.1]
* atpG (F0U83_16785): F0F1 ATP synthase subunit gamma [K02115]
* F0U83_16795: F0F1 ATP synthase subunit delta [K02113]
* F0U83_16775: F0F1 ATP synthase subunit epsilon [K02114]
* atpB (F0U83_16810): F0F1 ATP synthase subunit A [K02108]
* F0U83_16800: F0F1 ATP synthase subunit B [K02109]
* atpE (F0U83_16805): F0F1 ATP synthase subunit C [K02110]
* F0U83_02325: V-type ATP synthase subunit A [K02117; EC 7.1.2.2, 7.2.2.1]
* F0U83_02295: V-type ATP synthase subunit B [K02118]
* F0U83_02300: V-type ATP synthase subunit D [K02120]
* F0U83_02315: ATPase [K02121]
* F0U83_02305: V-type ATP synthase subunit I [K02123]
* F0U83_02310: ATP synthase subunit C [K02124]
* F0U83_13035: inorganic diphosphatase [K01507; EC 3.6.1.1]
* ppk1 (F0U83_00910): polyphosphate kinase 1 [K00937; EC 2.7.4.1]
* ppk2 (F0U83_12295): polyphosphate kinase 2 [K22468; EC 2.7.4.34]

This pathway is Oxidative phosphorylation - Neptunomonas concharum.
KEGG pathway ncu00190
Class: Metabolism > Energy metabolism

## Modules complete in this genome
* Cytochrome c oxidase, cbb3-type (M00156)
* Cytochrome bd ubiquinol oxidase (M00153)
* Succinate dehydrogenase, prokaryotes (M00149)
* Cytochrome bc1 complex respiratory unit (M00151)
* F-type ATPase, prokaryotes and chloroplasts (M00157)
